starch degradation II

Organism: Zea mays CML322
Source: MaizeGDB_E2P2_CML322 E2P2 pathway table (computationally predicted pathway/genome database)

Reactions in order:
1. starch + n ATP + n H2O => a 6-phosphogluco-amylopectin + n AMP + n phosphate (EC 2.7.9.4; RXN-12203)
   enzyme: alpha-glucan, water dikinase, encoded by Zm00025ab289350, Zm00025ab413830
2. a 6-phosphogluco-amylopectin + n ATP + n H2O => a 6-phosphogluco-3-phosphogluco-amylopectin + n AMP + n phosphate (EC 2.7.9.5; RXN-12204)
   enzyme: phosphoglucan, water dikinase, encoded by Zm00025ab425580, Zm00025ab425590
3. a 6-phosphogluco-3-phosphogluco-amylopectin + n H2O => an exposed unphosphorylated, unbranched malto-oligosaccharide tail on amylopectin + n phosphate (EC 3.1.3; RXN-12277)
   no enzyme is linked to this step in the database
4. a 6-phosphogluco-amylopectin + n H2O => an exposed unphosphorylated, unbranched malto-oligosaccharide tail on amylopectin + n phosphate (EC 3.1.3; RXN-12276)
   no enzyme is linked to this step in the database
   follows step 1
5. an exposed unphosphorylated, unbranched malto-oligosaccharide tail on amylopectin + n H2O => maltose + an exposed unphosphorylated, (α-1,6)-branched malto-oligosaccharide tail on amylopectin (EC 3.2.1.2; RXN-12279)
   no enzyme is linked to this step in the database
   follows step 3
6. an exposed unphosphorylated, (α-1,6)-branched malto-oligosaccharide tail on amylopectin + n H2O => amylopectin + n linear malto-oligosaccharide (EC 3.2.1.68; RXN-12280)
   enzyme: isoamylase, encoded by Zm00025ab054020, Zm00025ab088410, Zm00025ab168400, Zm00025ab170050, Zm00025ab180630, Zm00025ab187300, Zm00025ab298530, Zm00025ab327830, Zm00025ab337480, Zm00025ab353100, Zm00025ab414570, Zm00025ab431870, Zm00025ab436230
   follows step 7
7. a linear malto-oligosaccharide + H2O => a linear malto-oligosaccharide + maltose (EC 3.2.1.2; RXN-12384)
   no enzyme is linked to this step in the database
8. a glucan + maltotriose <=> a glucan + D-glucopyranose (EC 2.4.1.25; RXN-12391)
   enzyme: 4-alpha-glucanotransferase, encoded by Zm00025ab130240, Zm00025ab333820, Zm00025ab340500, Zm00025ab342460, Zm00025ab377130
9. an exposed unphosphorylated, unbranched malto-oligosaccharide tail on amylopectin + n H2O => amylopectin + maltose (EC 3.2.1.2; RXN-12278)
   enzyme: beta-amylase, encoded by Zm00025ab004050, Zm00025ab017950, Zm00025ab024890, Zm00025ab110050, Zm00025ab122150, Zm00025ab217120, Zm00025ab230750, Zm00025ab318760, Zm00025ab335800, Zm00025ab342520, Zm00025ab352120, Zm00025ab405710, Zm00025ab409850
   follows step 3, 4

Genes (35): Zm00025ab289350, Zm00025ab413830, Zm00025ab425580, Zm00025ab425590, Zm00025ab054020, Zm00025ab088410, Zm00025ab168400, Zm00025ab170050, Zm00025ab180630, Zm00025ab187300, Zm00025ab298530, Zm00025ab327830, Zm00025ab337480, Zm00025ab353100, Zm00025ab414570, Zm00025ab431870, Zm00025ab436230, Zm00025ab130240, Zm00025ab333820, Zm00025ab340500, Zm00025ab342460, Zm00025ab377130, Zm00025ab004050, Zm00025ab017950, Zm00025ab024890, Zm00025ab110050, Zm00025ab122150, Zm00025ab217120, Zm00025ab230750, Zm00025ab318760, Zm00025ab335800, Zm00025ab342520, Zm00025ab352120, Zm00025ab405710, Zm00025ab409850

Identifier: PWY-6724
Synonyms: starch mobilization in chloroplast stroma; transitory starch degradation in chloroplast stroma; starch degradation in chloroplast stroma
Pathway class: Starch Degradation
Linked pathways: starch -> starch biosynthesis; D-GLUCOSE -> to cytosol -> sucrose biosynthesis I (from photosynthesis)
Evidence in the reference record: computational, experimental
References: PMID 12508068, 10907795, 15286293, 20443193, 11468361, 9750347, 9761796, 11359613, 12508060, 10652124, 20192737, 17631522, 20018599, 19141707

Summary (from the reference record of this pathway):
General Background Plants accumulate and mobilize starch in both photosynthetic tissue (leaves) and non-photosynthetic storage tissues (such as tuber and seed endosperm). In leaves, starch is synthesized during the light period and is degraded during the dark period. In storage tissues, starch is degraded during tuber sprouting and seed germinating. Except for seed endosperm where starch degradation occurs in an acellular tissue, starch degradation generally occurs in the plastids (chloroplast of leaves and amyloplast of tubers) where starch accumulates. Isoforms of the starch degradation enzymes are also found and in many cases abundant in extra-plastidic subcellular locations in leaves and tubers. Their physiological functions are not well understood [PMID 20192737]. About This Pathway In leaves, starch biosynthesis leads to the formation of granules in the chloroplast stroma during the light period and the granules are degraded during the dark period. The starch granules have very complex structures. Starch is composed of two different polyglucan chains, amylopectins and α-amyloses. The amylopectin chains form double helices that are tightly packed in layers of crystalline lamellae. Starch degradation must proceed from the outside of these granules and requires the disruption of the tight association between amylopectin chains [PMID 20192737]. Recent work has helped to reveal multiple enzymes that are involved in making the exterior polyglucan chains on the starch polymers more accessible to hydrolytic degradation. Notably, in Arabidopsis two enzymes, glucan, water dikinase (GWD) [PMID 16914145, 17666166] and phosphoglucan, water dikinase (PWD) [PMID 15686522, 15618411] sequentially catalyze the addition of phosphate to the C6 and then the C3 residues of glucosyl residues in the amylopectin chains to move them from an insoluble to a soluble state [PMID 19325165, 20192737]. The SEX4 glucan phosphatase can help to make these soluble chains better substrates for the hydrolytic activity of β-amylases by removing the phosphates residues [PMID 20192737]. β-amylases such as BAM3 remove maltose units from the α-1,4-linked unbranched chains of the amylopectin. Maltose is then transported out of the chloroplast for inclusion in various cytosolic sugar metabolism pathways. As BAM3 and other chloroplastic β-amylases release maltose from the exposed chains, they eventually encounter branch points introduced by α-1,6-linked glucosyl residues. Glucoses linked in this manner are not substrates for β-amylases so these enzymes cannot act on the exposed chains again until a debranching enzyme, such as isoamylase 3 (ISA3) removes the α-1,6 linkages. Chloroplastic β-amylases can then continue to release maltose units for export. Malto-oligosaccharide chains containing fewer than four glucosyl residues can be acted on by DPE1 or other chloroplastic disproportionating enzymes to release glucose. This glucose is also be transported to the cytosol for use in sugar metabolism [PMID 20192737]. Though it is not depicted in this pathway, Chloroplastic β-amylases enzymes also likey act on any α-1,4-linked-malto-oligosaccharide chains that are free in the stroma that contain at least four glucose residues [PMID 20192737]. In some species, including Chlamydomonas reinhardtii [PMID 17018036]and Oryza sativa (rice) [PMID 18621947], the malto-oligosaccharides may also be broken down to α-D-glucose 1-phosphate by malto-oligosaccharide phosphorylase enzymes (see reaction). Although a chloroplastic enzyme with this activity can be found in Arabidopsis (PHS1), there is no evidence that it actually participates in starch degradation in that species [PMID 15173560]. In general, the potential in planta role of these enzymes in starch degradation remains a matter of on-going debate and investigation [PMID 20192737].
